# Fatty acid degradation - Pseudomonas xanthosomatis
KEGG pathway pxa00071
Organism: Pseudomonas xanthosomatis (Prokaryotes > Bacteria > other Gammaproteobacteria > Pseudomonas)
Projected from a reference pathway through KEGG orthologs, so not all of it need apply to this organism.
Class: Metabolism > Lipid metabolism

beta-Oxidation (module M00087, complete in this genome):
1. Palmitoyl-CoA => trans-Hexadec-2-enoyl-CoA. Palmitoyl-CoA + FAD <=> trans-Hexadec-2-enoyl-CoA + FADH2 (R01279, EC 1.3.8.7, 1.3.99.-). Catalysed by acyl-CoA dehydrogenase: KSS93_18985; acyl-CoA dehydrogenase: KSS93_11025.
2. trans-Hexadec-2-enoyl-CoA <=> (S)-3-Hydroxyhexadecanoyl-CoA. (S)-3-Hydroxyhexadecanoyl-CoA <=> trans-Hexadec-2-enoyl-CoA + H2O (R04738, EC 4.2.1.17). Catalysed by enoyl-CoA hydratase: KSS93_20405; 3-hydroxyacyl-CoA dehydrogenase / enoyl-CoA hydratase / 3-hydroxybutyryl-CoA epimerase / enoyl-CoA isomerase: fadB (KSS93_11865).
3. (S)-3-Hydroxyhexadecanoyl-CoA <=> 3-Oxopalmitoyl-CoA. (S)-3-Hydroxyhexadecanoyl-CoA + NAD+ <=> 3-Oxopalmitoyl-CoA + NADH + H+ (R04737, EC 1.1.1.35). Catalysed by 3-hydroxyacyl-CoA dehydrogenase / enoyl-CoA hydratase / 3-hydroxybutyryl-CoA epimerase / enoyl-CoA isomerase: fadB.
4. 3-Oxopalmitoyl-CoA <=> Tetradecanoyl-CoA + Acetyl-CoA. Tetradecanoyl-CoA + Acetyl-CoA <=> CoA + 3-Oxopalmitoyl-CoA (R03991, EC 2.3.1.16). Catalysed by acetyl-CoA acyltransferase: fadA (KSS93_11870).
5. Tetradecanoyl-CoA => trans-Tetradec-2-enoyl-CoA. Tetradecanoyl-CoA + FAD <=> trans-Tetradec-2-enoyl-CoA + FADH2 (R03990, EC 1.3.8.7, 1.3.99.-). Catalysed by acyl-CoA dehydrogenase: KSS93_18985; acyl-CoA dehydrogenase: KSS93_11025.
6. trans-Tetradec-2-enoyl-CoA <=> (S)-3-Hydroxytetradecanoyl-CoA. (S)-3-Hydroxytetradecanoyl-CoA <=> trans-Tetradec-2-enoyl-CoA + H2O (R04740, EC 4.2.1.17). Catalysed by enoyl-CoA hydratase: KSS93_20405; 3-hydroxyacyl-CoA dehydrogenase / enoyl-CoA hydratase / 3-hydroxybutyryl-CoA epimerase / enoyl-CoA isomerase: fadB.
7. (S)-3-Hydroxytetradecanoyl-CoA <=> 3-Oxotetradecanoyl-CoA. (S)-3-Hydroxytetradecanoyl-CoA + NAD+ <=> 3-Oxotetradecanoyl-CoA + NADH (R04739, EC 1.1.1.35). Catalysed by 3-hydroxyacyl-CoA dehydrogenase / enoyl-CoA hydratase / 3-hydroxybutyryl-CoA epimerase / enoyl-CoA isomerase: fadB.
8. 3-Oxotetradecanoyl-CoA <=> Lauroyl-CoA + Acetyl-CoA. Lauroyl-CoA + Acetyl-CoA <=> CoA + 3-Oxotetradecanoyl-CoA (R03858, EC 2.3.1.16). Catalysed by acetyl-CoA acyltransferase: fadA.
9. Lauroyl-CoA => 2-trans-Dodecenoyl-CoA. Lauroyl-CoA + FAD <=> 2-trans-Dodecenoyl-CoA + FADH2 (R03857, EC 1.3.8.7, 1.3.99.-). Catalysed by acyl-CoA dehydrogenase: KSS93_18985; acyl-CoA dehydrogenase: KSS93_11025.
10. 2-trans-Dodecenoyl-CoA <=> (S)-3-Hydroxydodecanoyl-CoA. (S)-3-Hydroxydodecanoyl-CoA <=> 2-trans-Dodecenoyl-CoA + H2O (R04170, EC 4.2.1.17). Catalysed by enoyl-CoA hydratase: KSS93_20405; 3-hydroxyacyl-CoA dehydrogenase / enoyl-CoA hydratase / 3-hydroxybutyryl-CoA epimerase / enoyl-CoA isomerase: fadB.
11. (S)-3-Hydroxydodecanoyl-CoA <=> 3-Oxododecanoyl-CoA. (S)-3-Hydroxydodecanoyl-CoA + NAD+ <=> 3-Oxododecanoyl-CoA + NADH + H+ (R04741, EC 1.1.1.35). Catalysed by 3-hydroxyacyl-CoA dehydrogenase / enoyl-CoA hydratase / 3-hydroxybutyryl-CoA epimerase / enoyl-CoA isomerase: fadB.
12. 3-Oxododecanoyl-CoA <=> Decanoyl-CoA + Acetyl-CoA. Decanoyl-CoA + Acetyl-CoA <=> CoA + 3-Oxododecanoyl-CoA (R04742, EC 2.3.1.16). Catalysed by acetyl-CoA acyltransferase: fadA.
13. Decanoyl-CoA => trans-Dec-2-enoyl-CoA. Decanoyl-CoA + FAD <=> trans-Dec-2-enoyl-CoA + FADH2 (R04754, EC 1.3.8.7, 1.3.99.-). Catalysed by acyl-CoA dehydrogenase: KSS93_18985; acyl-CoA dehydrogenase: KSS93_11025.
14. trans-Dec-2-enoyl-CoA <=> (S)-Hydroxydecanoyl-CoA. (S)-Hydroxydecanoyl-CoA <=> trans-Dec-2-enoyl-CoA + H2O (R04744, EC 4.2.1.17). Catalysed by enoyl-CoA hydratase: KSS93_20405; 3-hydroxyacyl-CoA dehydrogenase / enoyl-CoA hydratase / 3-hydroxybutyryl-CoA epimerase / enoyl-CoA isomerase: fadB.
15. (S)-Hydroxydecanoyl-CoA <=> 3-Oxodecanoyl-CoA. Reaction R04743. No gene is listed for this step.
16. 3-Oxodecanoyl-CoA <=> Octanoyl-CoA + Acetyl-CoA. Octanoyl-CoA + Acetyl-CoA <=> CoA + 3-Oxodecanoyl-CoA (R03778, EC 2.3.1.16). Catalysed by acetyl-CoA acyltransferase: fadA.
17. Octanoyl-CoA => trans-Oct-2-enoyl-CoA. Octanoyl-CoA + FAD <=> trans-Oct-2-enoyl-CoA + FADH2 (R03777, EC 1.3.8.7, 1.3.99.-). Catalysed by acyl-CoA dehydrogenase: KSS93_18985; acyl-CoA dehydrogenase: KSS93_11025.
18. trans-Oct-2-enoyl-CoA <=> (S)-3-Hydroxyoctanoyl-CoA. (S)-3-Hydroxyoctanoyl-CoA <=> trans-Oct-2-enoyl-CoA + H2O (R04746, EC 4.2.1.17). Catalysed by enoyl-CoA hydratase: KSS93_20405; 3-hydroxyacyl-CoA dehydrogenase / enoyl-CoA hydratase / 3-hydroxybutyryl-CoA epimerase / enoyl-CoA isomerase: fadB.
19. (S)-3-Hydroxyoctanoyl-CoA <=> 3-Oxooctanoyl-CoA. (S)-3-Hydroxyoctanoyl-CoA + NAD+ <=> 3-Oxooctanoyl-CoA + NADH + H+ (R04745, EC 1.1.1.35). Catalysed by 3-hydroxyacyl-CoA dehydrogenase / enoyl-CoA hydratase / 3-hydroxybutyryl-CoA epimerase / enoyl-CoA isomerase: fadB.
20. 3-Oxooctanoyl-CoA <=> Hexanoyl-CoA + Acetyl-CoA. Hexanoyl-CoA + Acetyl-CoA <=> CoA + 3-Oxooctanoyl-CoA (R04747, EC 2.3.1.16). Catalysed by acetyl-CoA acyltransferase: fadA.
21. Hexanoyl-CoA => trans-Hex-2-enoyl-CoA. Hexanoyl-CoA + FAD <=> trans-Hex-2-enoyl-CoA + FADH2 (R04751, EC 1.3.8.1, 1.3.8.7, 1.3.99.-). Catalysed by butyryl-CoA dehydrogenase: KSS93_20410; acyl-CoA dehydrogenase: KSS93_18985; acyl-CoA dehydrogenase: KSS93_11025.
22. trans-Hex-2-enoyl-CoA <=> (S)-Hydroxyhexanoyl-CoA. (S)-Hydroxyhexanoyl-CoA <=> trans-Hex-2-enoyl-CoA + H2O (R04749, EC 4.2.1.17). Catalysed by enoyl-CoA hydratase: KSS93_20405; 3-hydroxyacyl-CoA dehydrogenase / enoyl-CoA hydratase / 3-hydroxybutyryl-CoA epimerase / enoyl-CoA isomerase: fadB.
23. (S)-Hydroxyhexanoyl-CoA <=> 3-Oxohexanoyl-CoA. (S)-Hydroxyhexanoyl-CoA + NAD+ <=> 3-Oxohexanoyl-CoA + NADH + H+ (R04748, EC 1.1.1.35). Catalysed by 3-hydroxyacyl-CoA dehydrogenase / enoyl-CoA hydratase / 3-hydroxybutyryl-CoA epimerase / enoyl-CoA isomerase: fadB.
24. 3-Oxohexanoyl-CoA <=> Butanoyl-CoA + Acetyl-CoA. Acetyl-CoA + Butanoyl-CoA <=> CoA + 3-Oxohexanoyl-CoA (R01177, EC 2.3.1.16, 2.3.1.9). Catalysed by acetyl-CoA C-acetyltransferase: KSS93_13585, KSS93_17025, KSS93_20415, KSS93_26255, KSS93_07455; acetyl-CoA acyltransferase: fadA.
25. Butanoyl-CoA => Crotonoyl-CoA. Butanoyl-CoA + FAD <=> FADH2 + Crotonoyl-CoA (R01175, EC 1.3.8.1, 1.3.8.7, 1.3.99.-). Catalysed by butyryl-CoA dehydrogenase: KSS93_20410; acyl-CoA dehydrogenase: KSS93_18985; acyl-CoA dehydrogenase: KSS93_11025.
26. Crotonoyl-CoA <=> (S)-3-Hydroxybutanoyl-CoA. (S)-3-Hydroxybutanoyl-CoA <=> Crotonoyl-CoA + H2O (R03026, EC 4.2.1.17). Catalysed by enoyl-CoA hydratase: KSS93_20405; 3-hydroxyacyl-CoA dehydrogenase / enoyl-CoA hydratase / 3-hydroxybutyryl-CoA epimerase / enoyl-CoA isomerase: fadB.
27. (S)-3-Hydroxybutanoyl-CoA <=> Acetoacetyl-CoA. (S)-3-Hydroxybutanoyl-CoA + NAD+ <=> Acetoacetyl-CoA + NADH + H+ (R01975, EC 1.1.1.35). Catalysed by 3-hydroxyacyl-CoA dehydrogenase / enoyl-CoA hydratase / 3-hydroxybutyryl-CoA epimerase / enoyl-CoA isomerase: fadB.
28. Acetoacetyl-CoA <=> Acetyl-CoA. 2 Acetyl-CoA <=> CoA + Acetoacetyl-CoA (R00238, EC 2.3.1.16, 2.3.1.9). Catalysed by acetyl-CoA C-acetyltransferase: KSS93_13585, KSS93_17025, KSS93_20415, KSS93_26255, KSS93_07455; acetyl-CoA acyltransferase: fadA.

Further reactions:
  Hexadecanoic acid <=> Palmitoyl-CoA. ATP + Hexadecanoic acid + CoA <=> AMP + Palmitoyl-CoA + Diphosphate (R01280, EC 6.2.1.3). Catalysed by long-chain-fatty-acid---CoA ligase: fadD1 (KSS93_22475), fadD2 (KSS93_22480).
  (S)-3-Hydroxybutanoyl-CoA <=> (R)-3-Hydroxybutanoyl-CoA (R03276, EC 5.1.2.3). Catalysed by 3-hydroxyacyl-CoA dehydrogenase / enoyl-CoA hydratase / 3-hydroxybutyryl-CoA epimerase / enoyl-CoA isomerase: fadB.
  Glutaryl-CoA => Crotonoyl-CoA. Glutaryl-CoA + FAD <=> FADH2 + Crotonoyl-CoA + CO2 (R02487, EC 1.3.8.6). Catalysed by glutaryl-CoA dehydrogenase: KSS93_01380.
  cis,cis-3,6-Dodecadienoyl-CoA <=> trans,cis-Lauro-2,6-dienoyl-CoA (R04756, EC 5.3.3.8). Catalysed by 3-hydroxyacyl-CoA dehydrogenase / enoyl-CoA hydratase / 3-hydroxybutyryl-CoA epimerase / enoyl-CoA isomerase: fadB.
  Primary alcohol <=> Aldehyde. Primary alcohol + NAD+ <=> Aldehyde + NADH + H+ (R00623, EC 1.1.1.1). Catalysed by S-(hydroxymethyl)glutathione dehydrogenase / alcohol dehydrogenase: KSS93_23385; alcohol dehydrogenase: yiaY (KSS93_16355).
  Oxidized rubredoxin => Reduced rubredoxin. 2 Reduced rubredoxin + NAD+ + H+ <=> 2 Oxidized rubredoxin + NADH (R02000, EC 1.18.1.1). Catalysed by rubredoxin---NAD+ reductase: KSS93_02420.

Compounds on the reference map, across all species:
CoA; Acetyl-CoA; Aldehyde; Butanoyl-CoA; Palmitoyl-CoA; Fatty acid; Primary alcohol; Acyl-carrier protein; Hexadecanoic acid; Acetoacetyl-CoA; Reduced rubredoxin; Oxidized rubredoxin; Glutarate; Hexadecanal; Glutaryl-CoA; Long-chain fatty acid; 1-Hexadecanol; Crotonoyl-CoA; (S)-3-Hydroxybutanoyl-CoA; Alkane; Lauroyl-CoA; Octanoyl-CoA; Tetradecanoyl-CoA; L-Palmitoylcarnitine; 2-trans-Dodecenoyl-CoA; omega-Hydroxy fatty acid; (R)-3-Hydroxybutanoyl-CoA; alpha-Hydroxy fatty acid; (S)-3-Hydroxyhexadecanoyl-CoA; 3-Oxopalmitoyl-CoA; (S)-3-Hydroxytetradecanoyl-CoA; 3-Oxotetradecanoyl-CoA; (S)-3-Hydroxydodecanoyl-CoA; 3-Oxododecanoyl-CoA; (S)-Hydroxydecanoyl-CoA; 3-Oxodecanoyl-CoA; (S)-3-Hydroxyoctanoyl-CoA; 3-Oxooctanoyl-CoA; (S)-Hydroxyhexanoyl-CoA; 3-Oxohexanoyl-CoA; Hexanoyl-CoA; trans-Hex-2-enoyl-CoA; trans-Hexadec-2-enoyl-CoA; trans-Tetradec-2-enoyl-CoA; Decanoyl-CoA; trans-Dec-2-enoyl-CoA; trans-Oct-2-enoyl-CoA; trans,cis-Lauro-2,6-dienoyl-CoA; cis,cis-3,6-Dodecadienoyl-CoA; Long-chain acyl-[acyl-carrier protein]

Modules complete in this genome:
  beta-Oxidation, acyl-CoA synthesis (M00086)
  beta-Oxidation (M00087)

Related pathways:
  Citrate cycle (TCA cycle); Fatty acid biosynthesis; Glycerolipid metabolism; Glyoxylate and dicarboxylate metabolism; Butanoate metabolism
